# Carubv10003458m.g targets

Organism: Capsella rubella
Source: PlantRegMap
Method: promoter motif matches that lie in conserved elements or pass the FunTFBS conservation filter

Targets with a functional binding site (FunTFBS) (19):
Carubv10000768m.g, Carubv10003273m.g, Carubv10007424m.g, Carubv10009002m.g, Carubv10009149m.g, Carubv10010720m.g, Carubv10011878m.g, Carubv10013236m.g, Carubv10014001m.g, Carubv10015259m.g, Carubv10016973m.g, Carubv10017436m.g, Carubv10017944m.g, Carubv10018241m.g, Carubv10019988m.g, Carubv10022427m.g, Carubv10024346m.g, Carubv10025883m.g, Carubv10028497m.g

Targets with a motif in a conserved element (259):
Carubv10017038m.g, Carubv10021832m.g, Carubv10008321m.g, Carubv10026832m.g, Carubv10012529m.g, Carubv10016428m.g, Carubv10020851m.g, Carubv10023347m.g, Carubv10009701m.g, Carubv10005788m.g, Carubv10018062m.g, Carubv10011022m.g, Carubv10006378m.g, Carubv10015333m.g, Carubv10001932m.g, Carubv10007385m.g, Carubv10019354m.g, Carubv10005618m.g, Carubv10009249m.g, Carubv10001360m.g, Carubv10008202m.g, Carubv10004954m.g, Carubv10004163m.g, Carubv10028593m.g, Carubv10001299m.g,
Carubv10019512m.g, Carubv10015457m.g, Carubv10017077m.g, Carubv10007729m.g, Carubv10028661m.g, Carubv10024765m.g, Carubv10003965m.g, Carubv10006805m.g, Carubv10012561m.g, Carubv10015108m.g, Carubv10012408m.g, Carubv10019759m.g, Carubv10002841m.g, Carubv10000752m.g, Carubv10010930m.g, Carubv10007143m.g, Carubv10019279m.g, Carubv10001155m.g, Carubv10017172m.g, Carubv10018121m.g, Carubv10021643m.g, Carubv10000895m.g, Carubv10006815m.g, Carubv10005237m.g, Carubv10009141m.g,
Carubv10019894m.g, Carubv10006390m.g, Carubv10016813m.g, Carubv10012379m.g, Carubv10014537m.g, Carubv10010347m.g, Carubv10002189m.g, Carubv10019947m.g, Carubv10020037m.g, Carubv10014862m.g, Carubv10027016m.g, Carubv10009113m.g, Carubv10000070m.g, Carubv10022078m.g, Carubv10023666m.g, Carubv10018640m.g, Carubv10023125m.g, Carubv10013187m.g, Carubv10020844m.g, Carubv10017366m.g, Carubv10027088m.g, Carubv10022703m.g, Carubv10025157m.g, Carubv10016653m.g, Carubv10018280m.g,
Carubv10008551m.g, Carubv10017351m.g, Carubv10009782m.g, Carubv10000920m.g, Carubv10024610m.g, Carubv10025930m.g, Carubv10001868m.g, Carubv10022790m.g, Carubv10002415m.g, Carubv10009592m.g, Carubv10001729m.g, Carubv10012382m.g, Carubv10010440m.g, Carubv10014873m.g, Carubv10012141m.g, Carubv10016787m.g, Carubv10021659m.g, Carubv10010527m.g, Carubv10011309m.g, Carubv10025588m.g, Carubv10005719m.g, Carubv10007021m.g, Carubv10004737m.g, Carubv10020336m.g, Carubv10014880m.g,
Carubv10016710m.g, Carubv10023115m.g, Carubv10023206m.g, Carubv10014892m.g, Carubv10026719m.g, Carubv10026455m.g, Carubv10025299m.g, Carubv10023312m.g, Carubv10018492m.g, Carubv10027880m.g, Carubv10012307m.g, Carubv10015974m.g, Carubv10023563m.g, Carubv10006250m.g, Carubv10014963m.g, Carubv10002192m.g, Carubv10017800m.g, Carubv10024326m.g, Carubv10001786m.g, Carubv10002602m.g, Carubv10002267m.g, Carubv10007190m.g, Carubv10004360m.g, Carubv10012724m.g, Carubv10024267m.g,
Carubv10001449m.g, Carubv10013062m.g, Carubv10026867m.g, Carubv10015863m.g, Carubv10015115m.g, Carubv10000876m.g, Carubv10019150m.g, Carubv10010693m.g, Carubv10025047m.g, Carubv10001180m.g, Carubv10025558m.g, Carubv10021801m.g, Carubv10027046m.g, Carubv10026002m.g, Carubv10025417m.g, Carubv10013292m.g, Carubv10005987m.g, Carubv10015952m.g, Carubv10008833m.g, Carubv10025455m.g, Carubv10014440m.g, Carubv10012867m.g, Carubv10009776m.g, Carubv10011432m.g, Carubv10005979m.g,
Carubv10012176m.g, Carubv10003522m.g, Carubv10023236m.g, Carubv10027681m.g, Carubv10014559m.g, Carubv10028465m.g, Carubv10017852m.g, Carubv10021718m.g, Carubv10013332m.g, Carubv10020435m.g, Carubv10009322m.g, Carubv10022865m.g, Carubv10002915m.g, Carubv10000774m.g, Carubv10017573m.g, Carubv10025263m.g, Carubv10001530m.g, Carubv10022552m.g, Carubv10004483m.g, Carubv10025801m.g, Carubv10002092m.g, Carubv10028180m.g, Carubv10002531m.g, Carubv10003060m.g, Carubv10006583m.g,
Carubv10028575m.g, Carubv10015339m.g, Carubv10015070m.g, Carubv10021249m.g, Carubv10020811m.g, Carubv10014094m.g, Carubv10015292m.g, Carubv10027482m.g, Carubv10016588m.g, Carubv10024208m.g, Carubv10010882m.g, Carubv10027319m.g, Carubv10001695m.g, Carubv10011704m.g, Carubv10010950m.g, Carubv10022866m.g, Carubv10012305m.g, Carubv10012258m.g, Carubv10021127m.g, Carubv10003316m.g, Carubv10023892m.g, Carubv10026460m.g, Carubv10023054m.g, Carubv10019167m.g, Carubv10027860m.g,
Carubv10011413m.g, Carubv10026229m.g, Carubv10025912m.g, Carubv10012182m.g, Carubv10017115m.g, Carubv10012486m.g, Carubv10001937m.g, Carubv10007660m.g, Carubv10008690m.g, Carubv10009711m.g, Carubv10001886m.g, Carubv10011141m.g, Carubv10002487m.g, Carubv10027811m.g, Carubv10019799m.g, Carubv10003752m.g, Carubv10022755m.g, Carubv10017425m.g, Carubv10003173m.g, Carubv10005625m.g, Carubv10019274m.g, Carubv10023702m.g, Carubv10022229m.g, Carubv10010310m.g, Carubv10006820m.g,
Carubv10014368m.g, Carubv10018422m.g, Carubv10012400m.g, Carubv10002580m.g, Carubv10010389m.g, Carubv10009207m.g, Carubv10016123m.g, Carubv10011332m.g, Carubv10003748m.g, Carubv10017325m.g, Carubv10028250m.g, Carubv10008364m.g, Carubv10008465m.g, Carubv10023989m.g, Carubv10020443m.g, Carubv10001796m.g, Carubv10010523m.g, Carubv10005286m.g, Carubv10012592m.g, Carubv10005259m.g, Carubv10017100m.g, Carubv10009738m.g, Carubv10022391m.g, Carubv10020770m.g, Carubv10012467m.g,
Carubv10009384m.g, Carubv10001233m.g, Carubv10003037m.g, Carubv10022653m.g, Carubv10017133m.g, Carubv10006580m.g, Carubv10027930m.g, Carubv10022385m.g, Carubv10010288m.g
